Organism: Lolium perenne
Source: MapMan bin assignment (PLAZA 5.0)

Genes assigned to this bin (1):
- V3.Lp_chr6_0G5006

MapMan bin: Multi-process regulation > phosphatidylinositol and inositol phosphate system > degradation > inositol-phosphate monophosphatase (IMPL)
Identifier: 27.5.2.2
Parent bin: Multi-process regulation > phosphatidylinositol and inositol phosphate system > degradation
